starch biosynthesis in Candidatus Heritagella intestinalis
Subsystem of SRR22360834_bin.10 (ParkinsonLab/Chicken_microbiome), a genome-scale metabolic model of Candidatus Heritagella intestinalis. It holds 10 reactions and 5 genes.

- ATP + Glucose-1-phosphate ⇌ PPi + ADPglucose in the cytosol. ATP:alpha-D-glucose-1-phosphate adenylyltransferase (EC 2.7.7.27), encoded by k141_41829_3548_2382.
- ADPglucose + glycogen(n-1) → ADP + Glycogen in the cytosol. glycogen synthase (ADPGlc) (EC 2.4.1.21), encoded by k141_41829_1103_3.
- Amylose ⇌ Glycogen in the cytosol. 1,4-alpha-glucan branching enzyme (EC 2.4.1.18), encoded by k141_23850_3572_1662 or k141_41829_5495_3705.
- Glucose-1-phosphate ⇌ D-glucose-6-phosphate in the cytosol. alpha-D-Glucose 1-phosphate 1,6-phosphomutase (EC 5.4.2.2, 2.7.5.1), encoded by k141_26494_2805_4148.
- Ribose 1-phosphate ⇌ ribose-5-phosphate in the cytosol. D-Ribose 1,5-phosphomutase (EC 5.4.2.2, 2.7.5.1), encoded by k141_26494_2805_4148.
- alpha-D-Hexose 1-phosphate ⇌ alpha-D-Hexose 6-phosphate in the cytosol. alpha-D-Hexose 1-phosphate 1,6-phosphomutase (EC 5.4.2.2, 2.7.5.1), encoded by k141_26494_2805_4148.
- branching glycogen → Glycogen in the cytosol. 1,4-alpha-glucan branching enzyme (glycogen -> bglycogen) (EC 2.4.1.18), encoded by k141_23850_3572_1662 or k141_41829_5495_3705.
- Glucose-1-phosphate ⇌ beta-D-Glucose 6-phosphate in the cytosol. alpha-D-glucose 1,6-phosphomutase (EC 5.4.2.2, 2.7.5.1), encoded by k141_26494_2805_4148.
- Ribose 1-phosphate ⇌ alpha-D-Ribose 5-phosphate in the cytosol. D-Ribose 1,5-phosphomutase (EC 5.4.2.2, 2.7.5.1), encoded by k141_26494_2805_4148.
- H2O + 4 ATP + 4 Glucose-1-phosphate → 4 PPi + 4 ADP + glycogen(n-1) in the cytosol. rxn90051_c0 (EC 2.4.1.21), encoded by k141_41829_1103_3.

Genes: k141_41829_3548_2382, k141_26494_2805_4148, k141_23850_3572_1662, k141_41829_5495_3705, k141_41829_1103_3